Gluconeogenesis in Candidatus Macondimonas diazotrophica

Class: Carbohydrate biosynthesis. Proteins placed by automatic annotation (unreviewed entries).

Member: pyruvate, water dikinase (EC 2.7.9.2). Genes: ppsA (E4680_02575, A0A4Z0FBK1)
  pyruvate + ATP + H2O = phosphoenolpyruvate + AMP + phosphate + 2 H(+) [RHEA:11364]
Member: glucose-6-phosphate isomerase (EC 5.3.1.9). Genes: pgi (E4680_03905, A0A4Z0FCC8)
  alpha-D-glucose 6-phosphate = beta-D-fructose 6-phosphate [RHEA:11816]
Member: triose-phosphate isomerase (EC 5.3.1.1). Genes: tpiA (E4680_06560, A0A4Z0FB79)
  D-glyceraldehyde 3-phosphate = dihydroxyacetone phosphate [RHEA:18585]
